Gibberellin biosynthesis III (early C-13 hydroxylation)

Organism: Quercus lobata
Source: Plant Reactome R-QLO-1119294; GO: gibberellin biosynthetic process (GO:0009686)

Inferred computationally, by protein orthology, from the curated rice pathway; names of forms and residue numbers follow that pathway's proteins.

Parent pathway: Hormone signaling, transport, and metabolism

Steps in order:

Step 1: GA53+O2+alpha-ketoglutarate->GA44+CO2+succinate
Equation: GA53 + O2 + 2OG -> GA44 + CO2 + SUCCA
Compartment: cytosol
Catalyst: gibberellin 20-oxidase, gibberellin 2-beta-dioxygenase activity (EC 1.14.11.13)
Where:
  GA53 = gibberellin A53
  2OG = 2-oxoglutarate(2-)
  GA44 = gibberellin A44
  SUCCA = succinate(2-)
  gibberellin 20-oxidase = any of Homologues of gibberellin 2-beta-dioxygenase 7 (LOC_OS07G01340.1), LOC115975642
  Homologues of gibberellin 2-beta-dioxygenase 7 (LOC_OS07G01340.1) = any of GA2OX8, QL08p013216
Leads to: step 2

Step 2: GA44+alpha-ketoglutarate+O2->GA19+succinate+CO2
Equation: GA44 + O2 + 2OG -> GA19 + CO2 + SUCCA
Compartment: cytosol
Catalyst: gibberellin 20-oxidase, gibberellin 2-beta-dioxygenase activity (EC 1.14.11.13)
Where:
  GA19 = gibberellin A19
Leads to: step 4, step 3

Step 3: GA19+O2+alpha-ketoglutarate->GA20+CO2+succinate
Equation: GA19 + O2 + 2OG -> GA20 + CO2 + SUCCA
Compartment: cytosol
Where:
  GA20 = gibberellin A20

Step 4: GA19+O2+alpha-ketoglutarate->GA17+succinate+CO2
Equation: GA19 + O2 + 2OG -> GA17 + CO2 + SUCCA
Compartment: cytosol
Catalyst: gibberellin 20-oxidase, gibberellin 2-beta-dioxygenase activity (EC 1.14.11.13)
Where:
  GA17 = gibberellin A17

Participating genes (3): GA2OX8, LOC115975642, QL08p013216